D-ribose degradation in Cylindrobasidium torrendii FP15055 ss-10

Class: Carbohydrate metabolism. Proteins placed by automatic annotation (unreviewed entries).

Sub-pathway: D-ribose 5-phosphate from beta-D-ribopyranose
Step 2 of 2: ribokinase (EC 2.7.1.15). Genes: CYLTODRAFT_427648 (A0A0D7AS82)
  D-ribose + ATP = D-ribose 5-phosphate + ADP + H(+) [RHEA:13697]
